# Tryptophan metabolism - Leptospira kirschneri
KEGG pathway lkr00380
Organism: Leptospira kirschneri (Prokaryotes > Bacteria > Spirochaetota > Leptospira)
Derived from the reference map by orthology, which does not show that the pathway is active here.
Class: Metabolism > Amino acid metabolism

Reactions:
- 3-Hydroxyanthranilate => Cinnavalininate. 2 3-Hydroxyanthranilate + 4 Oxygen <=> Cinnavalininate + 2 Superoxide + 2 Hydrogen peroxide + 2 H+ (R02670, EC 1.11.1.6). Catalysed by catalase: FH602_16055.
- Indole-3-acetaldehyde => Indole-3-acetate. Indole-3-acetaldehyde + NAD+ + H2O <=> Indole-3-acetate + NADH + H+ (R02678, EC 1.2.1.3). Catalysed by aldehyde dehydrogenase (NAD+): FH602_08935.
- (Indol-3-yl)acetamide => Indole-3-acetate. (Indol-3-yl)acetamide + H2O <=> Indole-3-acetate + Ammonia (R03096, EC 3.5.1.4). Catalysed by amidase: FH602_14470.
- 2-Oxoadipate => Glutaryl-CoA. 2-Oxoadipate + CoA + NAD+ <=> Glutaryl-CoA + CO2 + NADH + H+ (R01933, EC 1.2.1.-). Catalysed by dihydrolipoyl dehydrogenase: lpdA (FH602_11190), lpdA (FH602_14115); 2-oxoglutarate dehydrogenase E2 component (dihydrolipoamide succinyltransferase): odhB (FH602_14110).
- Acetoacetyl-CoA => Acetyl-CoA. 2 Acetyl-CoA <=> CoA + Acetoacetyl-CoA (R00238, EC 2.3.1.9). Catalysed by acetyl-CoA C-acetyltransferase: FH602_06855, FH602_10475.
- 5-Hydroxyindoleacetaldehyde => 5-Hydroxyindoleacetate. 5-Hydroxyindoleacetaldehyde + NAD+ + H2O <=> 5-Hydroxyindoleacetate + H+ + NADH (R04903, EC 1.2.1.3). Catalysed by aldehyde dehydrogenase (NAD+): FH602_08935.
